AGORA2 Fusobacterium mortiferum ATCC 9817: Purine catabolism
Organism: Fusobacterium mortiferum ATCC 9817
8 reactions and 4 genes.

1. 5aizc decarboxylase, EC 4.1.1.21
   5-amino-1-(5-phospho-D-ribosyl)imidazole-4-carboxylate + H+ → 5-amino-1-(5-phospho-D-ribosyl)imidazole + CO2  (cytosol)
   Genes: 469616.3.peg.1388

2. Purine-Nucleoside Phosphorylase (Deoxyadenosine), EC 2.4.2.1
   2-deoxyadenosine + phosphate ⇌ 2-Deoxy-D-ribose 1-phosphate + Adenine  (cytosol)
   Genes: 469616.3.peg.394

3. Purine-Nucleoside Phosphorylase (Deoxyguanosine), EC 2.4.2.1, 2.4.2.4
   Deoxyguanosine + phosphate ⇌ 2-Deoxy-D-ribose 1-phosphate + Guanine  (cytosol)
   Genes: 469616.3.peg.394

4. Purine-Nucleoside Phosphorylase (Deoxyinosine), EC 2.4.2.1, 2.4.2.4
   Deoxyinosine + phosphate ⇌ 2-Deoxy-D-ribose 1-phosphate + Hypoxanthine  (cytosol)
   Genes: 469616.3.peg.394

5. Purine-Nucleoside Phosphorylase (Inosine), EC 2.4.2.1, 2.4.2.15
   Inosine + phosphate ⇌ Hypoxanthine + alpha-D-Ribose 1-phosphate  (cytosol)
   Genes: 469616.3.peg.394

6. Purine-Nucleoside Phosphorylase (Guanosine), EC 2.4.2.1, 2.4.2.15
   Guanosine + phosphate ⇌ Guanine + alpha-D-Ribose 1-phosphate  (cytosol)
   Genes: 469616.3.peg.394

7. xanthine phosphoribosyltransferase, EC 2.4.2.22, 2.4.2.8
   5-Phospho-alpha-D-ribose 1-diphosphate + Xanthine → Diphosphate + Xanthosine 5-phosphate  (cytosol)
   Genes: 469616.3.1840.peg

8. Xanthine:NAD+ Oxidoreductase, EC 1.17.1.4
   H2O + NAD+ + Xanthine → H+ + NADH + Urate  (cytosol)
   Genes: 469616.3.peg.1941